Organism: Lotus japonicus
Source: PlantRegMap
Method: promoter scan with the factor's binding motif, no further support

Genes with the motif in their promoter (875):
Lj6g3v1692960, Lj0g3v0269039, Lj1g3v0180950, Lj0g3v0210159, Lj6g3v0873260, Lj4g3v2400770, Lj2g3v1068340, Lj4g3v3002730, Lj1g3v5060810, Lj5g3v1598590, Lj0g3v0287989, Lj2g3v1829910, Lj5g3v2298000, Lj0g3v0149469, Lj0g3v0153279, Lj0g3v0157669, Lj0g3v0034039, Lj3g3v1528030, Lj0g3v0224389, Lj4g3v2133970, Lj3g3v2246950, Lj2g3v1779800, Lj1g3v2313070, Lj1g3v4694280, Lj1g3v1650130,
Lj3g3v2200290, Lj0g3v0150239, Lj5g3v1341890, Lj5g3v1789230, Lj0g3v0275819, Lj4g3v0575600, Lj1g3v1697860, Lj2g3v0039130, Lj4g3v2730360, Lj1g3v4275540, Lj6g3v0521540, Lj0g3v0264019, Lj2g3v1437320, Lj0g3v0161919, Lj0g3v0191419, Lj6g3v0214780, Lj0g3v0059129, Lj0g3v0019319, Lj1g3v2546250, Lj0g3v0088269, Lj3g3v0043080, Lj0g3v0135819, Lj1g3v4446700, Lj6g3v1965300, Lj0g3v0059419,
Lj0g3v0072139, Lj2g3v3339110, Lj1g3v3892430, Lj4g3v0254410, Lj0g3v0142249, Lj0g3v0047059, Lj0g3v0108649, Lj0g3v0160709, Lj2g3v2560050, Lj1g3v2482460, Lj4g3v1614730, Lj6g3v1051220, Lj1g3v4838350, Lj0g3v0116829, Lj0g3v0001399, Lj1g3v2124820, Lj1g3v3116630, Lj0g3v0065439, Lj3g3v1581480, Lj2g3v2843490, Lj4g3v0816930, Lj2g3v0918400, Lj2g3v1778730, Lj0g3v0252169, Lj2g3v0561150,
Lj1g3v1036330, Lj6g3v0522770, Lj0g3v0200119, Lj6g3v1995710, Lj1g3v0411300, Lj1g3v4515870, Lj2g3v0604420, Lj4g3v1881610, Lj3g3v0323450, Lj1g3v0180960, Lj0g3v0168849, Lj1g3v4579590, Lj0g3v0023939, Lj3g3v1981280, Lj4g3v0269750, Lj6g3v1049070, Lj3g3v2441950, Lj1g3v4919810, Lj3g3v3337350, Lj0g3v0001459, Lj3g3v1475790.2, Lj1g3v1821080, Lj1g3v2315290, Lj0g3v0282049, Lj6g3v0869170,
Lj4g3v0451330, Lj4g3v0756960, Lj1g3v0984520, Lj2g3v1467680, Lj0g3v0283609, Lj6g3v1692400, Lj0g3v0205599, Lj2g3v3086540, Lj0g3v0178889, Lj0g3v0194639, Lj6g3v0523860, Lj0g3v0209799, Lj4g3v1876790, Lj1g3v4691700, Lj3g3v0514070, Lj1g3v3329840, Lj0g3v0250809, Lj3g3v0935510, Lj4g3v2644180, Lj5g3v2240900, Lj5g3v1793350, Lj1g3v4694290, Lj1g3v0579750, Lj4g3v2400680, Lj0g3v0125459,
Lj3g3v0548510, Lj4g3v2593550, Lj5g3v1699140, Lj0g3v0114159, Lj2g3v2843650, Lj1g3v4467820, Lj0g3v0207599, Lj3g3v0838290, Lj0g3v0179219, Lj3g3v3613650, Lj0g3v0074929, Lj3g3v0429670, Lj4g3v3002360, Lj4g3v3015160, Lj4g3v0793430, Lj4g3v2820110, Lj6g3v0290890, Lj6g3v1883480, Lj0g3v0071199, Lj3g3v3200900, Lj2g3v0661510, Lj0g3v0226629, Lj6g3v1491460, Lj0g3v0099569, Lj6g3v0523870,
Lj5g3v1004040, Lj0g3v0143629, Lj0g3v0263739, Lj6g3v1882460, Lj1g3v3918110.2, Lj5g3v0614660, Lj3g3v0718250, Lj5g3v0724720, Lj4g3v0336160, Lj0g3v0123339, Lj0g3v0154069, Lj4g3v0412770, Lj2g3v3018600, Lj4g3v2823330, Lj0g3v0095369, Lj5g3v1873010, Lj5g3v2060810, Lj2g3v1903420, Lj0g3v0015739, Lj6g3v1995850, Lj3g3v2920980, Lj3g3v1204560, Lj0g3v0167749, Lj6g3v0959470, Lj3g3v0014400,
Lj2g3v1349120, Lj0g3v0105359, Lj0g3v0248699, Lj5g3v1697010, Lj0g3v0096089, Lj3g3v1294420, Lj0g3v0287389, Lj1g3v0898670, Lj4g3v0669760, Lj5g3v0529380, Lj2g3v0914590, Lj3g3v1569010, Lj1g3v3444140, Lj0g3v0081379, Lj5g3v2027100, Lj5g3v1261920, Lj2g3v1953010, Lj2g3v1693180, Lj0g3v0007769, Lj3g3v0965500, Lj0g3v0148679, Lj0g3v0240979, Lj3g3v0730300, Lj2g3v3109480, Lj5g3v2217220,
Lj1g3v2611420, Lj0g3v0007459, Lj4g3v0083880.3, Lj0g3v0261239, Lj0g3v0066749, Lj1g3v3751700, Lj0g3v0114419, Lj1g3v1648910, Lj0g3v0067039, Lj4g3v0335820, Lj0g3v0201979, Lj0g3v0081119, Lj0g3v0016329, Lj1g3v1931400, Lj0g3v0173749, Lj0g3v0033849, Lj0g3v0218469, Lj3g3v0525140, Lj2g3v1988820, Lj3g3v3006450, Lj5g3v2180060, Lj0g3v0108479, Lj3g3v1086210, Lj0g3v0255709, Lj5g3v2238680,
Lj0g3v0170429, Lj0g3v0128799, Lj5g3v1696950, Lj0g3v0145539, Lj0g3v0221139, Lj0g3v0224369, Lj0g3v0253309, Lj6g3v1067120, Lj2g3v0946290, Lj0g3v0208409, Lj2g3v1873570, Lj4g3v2785830, Lj0g3v0098449, Lj0g3v0136889, Lj0g3v0113789, Lj1g3v3116580, Lj3g3v2873550, Lj0g3v0253219, Lj5g3v0962380, Lj0g3v0139979, Lj4g3v3014440, Lj1g3v4528510, Lj1g3v2842380, Lj0g3v0080469, Lj0g3v0036549,
Lj0g3v0196219, Lj0g3v0259489, Lj0g3v0209249, Lj0g3v0156819, Lj5g3v0615810, Lj1g3v2627580, Lj2g3v1984740, Lj1g3v3329620, Lj3g3v2991320, Lj0g3v0088489, Lj4g3v0258570, Lj2g3v1828800, Lj6g3v1918270, Lj0g3v0021359, Lj1g3v0984130, Lj0g3v0161109, Lj2g3v2831890, Lj0g3v0022579, Lj4g3v0016480, Lj1g3v2253680, Lj3g3v2170520, Lj4g3v0133570, Lj5g3v1050260, Lj0g3v0095739, Lj0g3v0108219,
Lj6g3v2232290, Lj1g3v2315310, Lj0g3v0001429, Lj1g3v0365280, Lj6g3v1413760, Lj1g3v0016530, Lj5g3v0529340, Lj1g3v3443930, Lj4g3v0109380, Lj5g3v2145920, Lj5g3v0615070, Lj5g3v1806960, Lj6g3v0468290, Lj0g3v0256149, Lj0g3v0286729, Lj6g3v1883510, Lj4g3v2263880, Lj2g3v0891240, Lj1g3v5021040, Lj1g3v1134010, Lj3g3v2667550, Lj4g3v1983500, Lj1g3v3022300, Lj0g3v0261229, Ljmitog3v0000870,
Lj5g3v2146950, Lj5g3v0615990, Lj0g3v0012649, Lj2g3v2256400, Lj2g3v1436860, Lj4g3v1440790, Lj0g3v0221119, Lj5g3v0962640, Lj0g3v0113509, Lj4g3v1513590, Lj2g3v1035930, Lj0g3v0168469, Lj6g3v2044530, Lj0g3v0119489, Lj1g3v0162580, Lj1g3v5020690, Lj4g3v0880270, Lj3g3v1800450, Lj1g3v0984140, Lj2g3v3121040, Lj2g3v2817750, Lj0g3v0275339, Lj0g3v0065459, Lj3g3v1421820, Lj0g3v0246269,
Lj0g3v0099559, Lj3g3v3155080, Lj3g3v3754390, Lj2g3v1980740, Lj0g3v0124349, Lj0g3v0249359, Lj3g3v0765890, Lj1g3v2095490, Lj3g3v0525130, Lj0g3v0216739, Lj0g3v0007469, Lj6g3v1177330, Lj6g3v0468400, Lj4g3v0072160, Lj0g3v0231919, Lj0g3v0152599, Lj3g3v0718260, Lj1g3v4763740, Lj1g3v3444130, Lj2g3v0724280, Lj5g3v0145460, Lj6g3v1078310, Lj5g3v1302290, Lj5g3v2029560, Lj6g3v0437290,
Lj5g3v0681160, Lj1g3v1932790, Lj4g3v0973390, Lj0g3v0267689, Lj0g3v0059139, Lj4g3v1983380, Lj4g3v0575680, Lj3g3v2388630, Lj2g3v1729100, Lj2g3v2959610, Lj1g3v3754940, Lj0g3v0125009, Lj0g3v0243809, Lj6g3v1371880, Lj6g3v1996010, Lj1g3v2126040, Lj2g3v2339470, Lj1g3v5020700, Lj3g3v3188570, Lj0g3v0127359, Lj1g3v4730380, Lj5g3v0706450, Lj0g3v0113779, Lj0g3v0201919, Lj0g3v0215699,
Lj4g3v2826750, Lj2g3v2087780, Lj1g3v2095480, Lj6g3v1903460, Lj1g3v0129840, Lj6g3v2275110, Lj6g3v1918330, Lj1g3v4701840, Lj0g3v0213009, Lj1g3v1560120, Lj0g3v0161289, Lj1g3v1181980, Lj2g3v1849280, Lj0g3v0130989, Lj1g3v1798780, Lj1g3v3078240, Lj0g3v0251779, Lj1g3v1091430, Lj2g3v0663770, Lj1g3v0948710, Lj1g3v3556880, Lj0g3v0212039, Lj2g3v2794570, Lj0g3v0148839, Lj4g3v2376180,
Lj0g3v0077169, Lj0g3v0284479, Lj0g3v0184879, Lj0g3v0164719, Lj3g3v2681660, Lj2g3v2001930, Lj6g3v1445630, Lj0g3v0172449, Lj4g3v2603650, Lj6g3v1786810, Lj3g3v2318020, Lj1g3v3289950, Lj4g3v2191500, Lj0g3v0135199, Lj0g3v0083289, Lj0g3v0168349, Lj0g3v0152539, Lj4g3v0450530, Lj0g3v0161909, Lj3g3v0948850, Lj1g3v1787960, Lj4g3v2618560, Lj2g3v0855200, Lj0g3v0141049, Lj3g3v2824300,
Lj5g3v0769390, Lj4g3v1721960, Lj2g3v2003120, Lj4g3v1512530, Lj3g3v0397210, Lj2g3v0906460, Lj4g3v0451120, Lj3g3v3613660, Lj0g3v0129439, Lj5g3v1949760, Lj0g3v0071209, Lj0g3v0085829, Lj2g3v1119540, Lj0g3v0221309, Lj5g3v1774950, Lj4g3v1415290, Lj4g3v0083880, Lj6g3v0857980, Lj0g3v0239029, Lj1g3v1809910, Lj0g3v0261959, Lj0g3v0092169, Lj0g3v0021919, Lj0g3v0082849, Lj3g3v2812190,
Lj1g3v1788290, Lj0g3v0247119, Lj0g3v0153099, Lj1g3v3354230, Lj3g3v2746140, Lj5g3v0817650, Lj0g3v0280359, Lj0g3v0266099, Lj6g3v1753170, Lj0g3v0208269, Lj4g3v1787140, Lj1g3v3458530, Lj0g3v0131969, Lj6g3v1065790, Lj4g3v1893100, Lj1g3v3904170, Lj6g3v1050160, Lj0g3v0100119, Lj4g3v2990100, Lj0g3v0241649, Lj1g3v0296910, Lj0g3v0128979, Lj3g3v0549600, Lj0g3v0155559, Lj4g3v0166430,
Lj1g3v4724820, Lj0g3v0273419, Lj0g3v0096189, Lj4g3v1314900, Lj2g3v1024060, Lj1g3v3992560, Lj0g3v0239019, Lj3g3v2576130, Lj4g3v1747260, Lj0g3v0210169, Lj4g3v3002790, Lj2g3v2124220, Lj0g3v0009809, Lj4g3v3015170, Lj1g3v1092700, Lj0g3v0096879, Lj5g3v1004330, Lj3g3v1983440, Lj0g3v0118549, Lj0g3v0213209, Lj6g3v0057900, Lj3g3v3376180, Lj0g3v0132279, Lj0g3v0223489, Lj0g3v0147479,
Lj5g3v0510810, Lj2g3v2900150, Lj0g3v0077739, Lj0g3v0179499, Lj1g3v3329210, Lj5g3v1839400, Lj2g3v1306300, Lj0g3v0243889, Lj0g3v0171949, Lj2g3v1670720, Lj1g3v4226770, Lj1g3v4830660, Lj2g3v1349150, Lj3g3v1262240, Lj0g3v0014129, Lj0g3v0148769, Lj4g3v0768580, Lj1g3v1604270, Lj0g3v0195769, Lj0g3v0144189, Lj2g3v0777340, Lj1g3v3716260, Lj0g3v0137449, Lj1g3v1788430, Lj0g3v0068109,
Lj4g3v0336150, Lj3g3v1993720, Lj3g3v2985060, Lj6g3v1753350, Lj3g3v1113620, Lj1g3v3441370, Lj1g3v1965110, Lj5g3v1037110, Lj0g3v0170449, Lj6g3v2274980, Lj2g3v1156690, Lj0g3v0261249, Lj4g3v2973590, Lj2g3v1436870, Lj6g3v1880230, Lj1g3v3768280, Lj5g3v0539830, Lj5g3v2300320, Lj5g3v2297990, Lj6g3v2272140, Lj4g3v0450520, Lj0g3v0164669, Lj0g3v0211109, Lj0g3v0069849, Lj0g3v0034029,
Lj0g3v0034789, Lj4g3v3002500, Lj0g3v0255839, Lj3g3v2785700, Lj1g3v1078890, Lj1g3v1442430, Lj6g3v0927310, Lj0g3v0020419, Lj2g3v0440390, Lj1g3v3847150, Lj1g3v0640830, Lj0g3v0155739, Lj6g3v1077830, Lj0g3v0155729, Lj4g3v1748300.5, Lj4g3v0258580, Lj2g3v1034690, Lj6g3v1491450, Lj0g3v0177509, Lj0g3v0036539, Lj0g3v0166379, Lj2g3v1985320, Lj2g3v1984750, Lj6g3v0776080, Lj0g3v0186149,
Lj3g3v0965730, Lj3g3v2318340, Lj2g3v0205600, Lj2g3v2087850, Lj0g3v0109479, Lj5g3v1200200, Lj4g3v0445650, Lj3g3v3360940, Lj0g3v0095529, Lj4g3v2800580, Lj0g3v0026789, Lj4g3v0669770, Lj5g3v1203310, Lj3g3v0349290, Lj2g3v1646650, Lj0g3v0126109, Lj6g3v2006710, Lj1g3v5020730, Lj3g3v1800460, Lj0g3v0259019, Lj1g3v4483820, Lj4g3v2883290, Lj0g3v0185909, Lj4g3v2376190, Lj2g3v2534430,
Lj3g3v0950140, Lj1g3v4830240, Lj0g3v0085429, Lj5g3v2302840, Lj2g3v0813210, Lj1g3v1092710, Lj1g3v4590760, Lj1g3v2036700, Lj3g3v1953430, Lj0g3v0217479, Lj6g3v1954160, Lj1g3v1720170, Lj5g3v1548920, Lj5g3v1264000, Lj4g3v0783210, Lj0g3v0100769, Lj1g3v5020740, Lj4g3v0071010, Lj0g3v0211619, Lj4g3v1107950, Lj1g3v4917400, Lj1g3v0693970, Lj5g3v0539550, Lj4g3v1302680, Lj0g3v0208419,
Lj0g3v0272759, Lj0g3v0127079, Lj3g3v2887180, Lj0g3v0095379, Lj1g3v1932800, Lj0g3v0226579, Lj4g3v2823360, Lj0g3v0007289, Lj0g3v0286749, Lj3g3v3765550, Lj2g3v0636590, Lj0g3v0282159, Lj0g3v0026779, Lj2g3v2290610, Lj1g3v1560130, Lj6g3v1463980, Lj6g3v1966980, Lj0g3v0057439, Lj4g3v2603690, Lj6g3v1966970, Lj3g3v3188480, Lj0g3v0276369, Lj5g3v1261910, Lj5g3v0554360, Lj0g3v0009029,
Lj3g3v3188490, Lj0g3v0061789, Lj3g3v3031040, Lj0g3v0139539, Lj3g3v2921050, Lj0g3v0172759, Lj5g3v1173190, Lj1g3v4955340, Lj0g3v0198539, Lj4g3v1748330, Lj2g3v3338920, Lj5g3v1514670, Lj2g3v3224420, Lj3g3v3639840, Lj1g3v3974980, Lj3g3v1061180, Lj1g3v0751180, Lj0g3v0141909, Lj1g3v3022270, Lj0g3v0097909, Lj0g3v0267549, Lj4g3v3060470, Lj3g3v0824710, Lj5g3v1083950, Lj6g3v1392530,
Lj0g3v0118059, Lj0g3v0252269, Lj4g3v1213530, Lj4g3v1316230, Lj3g3v0126160, Lj3g3v3085530, Lj2g3v1468610, Lj0g3v0170459, Lj0g3v0237939, Lj1g3v4790690, Lj3g3v0821110, Lj0g3v0062159, Lj4g3v0340660, Lj2g3v1468430, Lj4g3v3114890, Lj1g3v1182150, Lj2g3v0636030, Lj3g3v2315380, Lj0g3v0077469, Lj5g3v0308370, Lj5g3v1792320, Lj0g3v0080879, Lj0g3v0090159, Lj1g3v4730390, Lj3g3v0966510,
Lj3g3v2737500, Lj6g3v1249650, Lj4g3v2800570, Lj2g3v1758440, Lj4g3v3093960, Lj4g3v2351040, Lj3g3v3261500, Lj0g3v0083849, Lj0g3v0019309, Lj4g3v1153070, Lj4g3v0877790, Lj3g3v3085990, Lj5g3v2238670, Lj1g3v2656180, Lj5g3v1871870, Lj5g3v0998740, Lj0g3v0007439, Lj3g3v3336090, Lj6g3v1966550, Lj1g3v1222530, Lj0g3v0077339, Lj2g3v3393220, Lj3g3v0002170, Lj0g3v0075709, Lj3g3v0766120,
Lj0g3v0001469, Lj6g3v2095720, Lj2g3v0604430, Lj4g3v0633330, Lj0g3v0107369, Lj4g3v1389430, Lj2g3v3339780, Lj0g3v0056129, Lj0g3v0245759, Lj1g3v4957670, Lj2g3v3234610, Lj4g3v0254400, Lj4g3v2370460, Lj2g3v1102980, Lj1g3v0786290, Lj0g3v0261179, Lj6g3v1201220, Lj5g3v1697020, Lj3g3v3054560, Lj1g3v4717400, Lj6g3v1946560, Lj4g3v2249060, Lj0g3v0154839, Lj0g3v0114429, Lj0g3v0044579,
Lj6g3v0815870, Lj2g3v2365750, Lj1g3v4717430, Lj0g3v0205339, Lj1g3v3444300, Lj3g3v2849050, Lj0g3v0171199, Lj5g3v0186640, Lj0g3v0153799, Lj0g3v0173199, Lj4g3v2821260, Lj2g3v0694730, Lj4g3v2118270, Lj1g3v0913150, Lj1g3v0984360, Lj2g3v2089550, Lj2g3v2088370, Lj0g3v0190219, Lj5g3v0962340, Lj3g3v2995640, Lj5g3v1118370, Lj6g3v1966540, Lj3g3v1132360, Lj0g3v0057969, Lj2g3v1718670,
Lj0g3v0006709, Lj2g3v1349180, Lj2g3v2904940, Lj0g3v0083649, Lj2g3v2125720, Lj1g3v2941840, Lj0g3v0080719, Lj6g3v0773830, Lj0g3v0162489, Lj4g3v0631180, Lj3g3v2785710, Lj1g3v4515890, Lj0g3v0176839, Lj3g3v1114710, Lj2g3v0689040, Lj3g3v2039950, Lj5g3v0280390, Lj1g3v2580630, Lj0g3v0181749, Lj1g3v3116590, Lj0g3v0215359, Lj5g3v1774960, Lj4g3v1440870, Lj2g3v2573410, Lj1g3v0898880,
Lj4g3v2133920, Lj0g3v0214439, Lj0g3v0124009, Lj5g3v1872940, Lj4g3v1212370, Lj0g3v0261209, Lj5g3v1048180, Lj6g3v1028550, Lj3g3v0662770, Lj0g3v0142719, Lj1g3v1091350, Lj2g3v0778460, Lj0g3v0221809, Lj4g3v3043820, Lj3g3v0548490, Lj1g3v4921080, Lj0g3v0177519, Lj1g3v2713910, Lj2g3v0812030, Lj0g3v0168799, Lj4g3v1411020, Lj0g3v0263319, Lj2g3v3019660, Lj5g3v1872930, Lj3g3v2200260,
Lj0g3v0121049, Lj0g3v0263519, Lj5g3v0875600, Lj0g3v0002589, Lj3g3v2414300, Lj0g3v0096249, Lj1g3v0898660, Lj3g3v1294550, Lj1g3v4717420, Lj2g3v2364710, Lj6g3v0704480, Lj6g3v1919370, Lj1g3v2296520, Lj6g3v1954150, Lj1g3v2841300, Lj4g3v1335110, Lj0g3v0103059, Lj5g3v2113470, Lj5g3v0769370, Lj3g3v2517530, Lj3g3v0755450, Lj1g3v4328820, Lj4g3v0109370, Lj4g3v0680900, Lj1g3v3768290,
Lj4g3v3113140, Lj2g3v0632700, Lj0g3v0089219, Lj0g3v0253229, Lj5g3v1341900, Lj2g3v0824680, Lj5g3v0208070, Lj0g3v0040029, Lj4g3v1273610, Lj6g3v0437300, Lj1g3v2050900, Lj0g3v0220189, Lj1g3v1721260, Lj2g3v2364700, Lj0g3v0219049, Lj0g3v0011759, Lj0g3v0170689, Lj5g3v1699440, Lj0g3v0154659, Lj2g3v3022970, Lj1g3v1008870, Lj1g3v4753250, Lj1g3v3870670, Lj1g3v1183330, Lj1g3v1362110

Regulon: Lj5g3v2264060 targets
